A KEGG organism pathway
Organism: Ahniella affigens (Prokaryotes > Bacteria > other Gammaproteobacteria > Ahniella)
The steps and any description are KEGG's general ones. This genome's genes are matched to them by orthology.

## Reaction sequence 1 (genes listed for only part of it)
1) D-Glyceraldehyde 3-phosphate + Pyruvate <=> 1-Deoxy-D-xylulose 5-phosphate. Pyruvate + D-Glyceraldehyde 3-phosphate <=> 1-Deoxy-D-xylulose 5-phosphate + CO2 (R05636, EC 2.2.1.7). Catalysed by 1-deoxy-D-xylulose-5-phosphate synthase: C7S18_16230.
2) 1-Deoxy-D-xylulose 5-phosphate => 2-C-Methyl-D-erythritol 4-phosphate. 2-C-Methyl-D-erythritol 4-phosphate + NADP+ <=> 1-Deoxy-D-xylulose 5-phosphate + NADPH + H+ (R05688, EC 1.1.1.267). Catalysed by 1-deoxy-D-xylulose-5-phosphate reductoisomerase: C7S18_02065.
3) 2-C-Methyl-D-erythritol 4-phosphate => 4-(Cytidine 5'-diphospho)-2-C-methyl-D-erythritol. 2-C-Methyl-D-erythritol 4-phosphate + CTP <=> 4-(Cytidine 5'-diphospho)-2-C-methyl-D-erythritol + Diphosphate (R05633, EC 2.7.7.60). Catalysed by 2-C-methyl-D-erythritol 4-phosphate cytidylyltransferase: C7S18_13520, C7S18_22720.
4) 4-(Cytidine 5'-diphospho)-2-C-methyl-D-erythritol => 2-Phospho-4-(cytidine 5'-diphospho)-2-C-methyl-D-erythritol. 4-(Cytidine 5'-diphospho)-2-C-methyl-D-erythritol + ATP <=> 2-Phospho-4-(cytidine 5'-diphospho)-2-C-methyl-D-erythritol + ADP (R05634, EC 2.7.1.148). Catalysed by 4-diphosphocytidyl-2-C-methyl-D-erythritol kinase: C7S18_10080.
5) 2-Phospho-4-(cytidine 5'-diphospho)-2-C-methyl-D-erythritol => 2-C-Methyl-D-erythritol 2,4-cyclodiphosphate. 2-Phospho-4-(cytidine 5'-diphospho)-2-C-methyl-D-erythritol <=> 2-C-Methyl-D-erythritol 2,4-cyclodiphosphate + CMP (R05637, EC 4.6.1.12). Catalysed by 2-C-methyl-D-erythritol 2,4-cyclodiphosphate synthase: C7S18_13525.
6) 2-C-Methyl-D-erythritol 2,4-cyclodiphosphate => 1-Hydroxy-2-methyl-2-butenyl 4-diphosphate. 2-C-Methyl-D-erythritol 2,4-cyclodiphosphate + 2 Reduced ferredoxin <=> 1-Hydroxy-2-methyl-2-butenyl 4-diphosphate + H2O + 2 Oxidized ferredoxin (R08689, EC 1.17.7.1). Catalysed by (E)-4-hydroxy-3-methylbut-2-enyl-diphosphate synthase: ispG (C7S18_09380). Alternatively: 1-Hydroxy-2-methyl-2-butenyl 4-diphosphate + H2O + Oxidized flavodoxin <=> 2-C-Methyl-D-erythritol 2,4-cyclodiphosphate + Reduced flavodoxin (R10859, EC 1.17.7.3). Catalysed by (E)-4-hydroxy-3-methylbut-2-enyl-diphosphate synthase: ispG.
7) 1-Hydroxy-2-methyl-2-butenyl 4-diphosphate => Isopentenyl diphosphate. 1-Hydroxy-2-methyl-2-butenyl 4-diphosphate + 2 Reduced ferredoxin + 2 H+ <=> Isopentenyl diphosphate + 2 Oxidized ferredoxin + H2O (R05884, EC 1.17.7.4). Catalysed by 4-hydroxy-3-methylbut-2-en-1-yl diphosphate reductase: C7S18_16305.
8) Isopentenyl diphosphate <=> Dimethylallyl diphosphate. Reaction R01123. No gene is listed for this step.

## Reaction sequence 2
1) Dimethylallyl diphosphate + Isopentenyl diphosphate => Geranyl diphosphate. Dimethylallyl diphosphate + Isopentenyl diphosphate <=> Diphosphate + Geranyl diphosphate (R01658, EC 2.5.1.1). Catalysed by geranylgeranyl diphosphate synthase, type II: C7S18_14260.
2) Geranyl diphosphate + Isopentenyl diphosphate => trans,trans-Farnesyl diphosphate. Geranyl diphosphate + Isopentenyl diphosphate <=> Diphosphate + trans,trans-Farnesyl diphosphate (R02003, EC 2.5.1.10). Catalysed by geranylgeranyl diphosphate synthase, type II: C7S18_14260.
3) trans,trans-Farnesyl diphosphate + Isopentenyl diphosphate => Geranylgeranyl diphosphate. trans,trans-Farnesyl diphosphate + Isopentenyl diphosphate <=> Diphosphate + Geranylgeranyl diphosphate (R02061, EC 2.5.1.29). Catalysed by geranylgeranyl diphosphate synthase, type II: C7S18_14260.

## Further reactions
  Acetyl-CoA <=> Acetoacetyl-CoA. 2 Acetyl-CoA <=> CoA + Acetoacetyl-CoA (R00238, EC 2.3.1.9). Catalysed by acetyl-CoA C-acetyltransferase: C7S18_11770, C7S18_20140.
  1-Hydroxy-2-methyl-2-butenyl 4-diphosphate => Dimethylallyl diphosphate. Dimethylallyl diphosphate + 2 Oxidized ferredoxin + H2O <=> 1-Hydroxy-2-methyl-2-butenyl 4-diphosphate + 2 Reduced ferredoxin + 2 H+ (R08210, EC 1.17.7.4). Catalysed by 4-hydroxy-3-methylbut-2-en-1-yl diphosphate reductase: C7S18_16305.
  trans,trans-Farnesyl diphosphate => di-trans,poly-cis-Undecaprenyl diphosphate. trans,trans-Farnesyl diphosphate + 8 Isopentenyl diphosphate <=> di-trans,poly-cis-Undecaprenyl diphosphate + 8 Diphosphate (R06447, EC 2.5.1.31). Catalysed by undecaprenyl diphosphate synthase: uppS (C7S18_02055).
  trans,trans-Farnesyl diphosphate => all-trans-Octaprenyl diphosphate. trans,trans-Farnesyl diphosphate + 5 Isopentenyl diphosphate <=> all-trans-Octaprenyl diphosphate + 5 Diphosphate (R09248, EC 2.5.1.90). Catalysed by octaprenyl-diphosphate synthase: C7S18_05760.

This pathway is Terpenoid backbone biosynthesis - Ahniella affigens.
KEGG pathway xba00900
Class: Metabolism > Metabolism of terpenoids and polyketides

Terpenoids, also known as isoprenoids, are a large class of natural products consisting of isoprene (C5) units. There are two biosynthetic pathways, the mevalonate pathway and the non-mevalonate pathway or the MEP/DOXP pathway, for the terpenoid building blocks: isopentenyl diphosphate (IPP) and dimethylallyl diphosphate (DMAPP). The action of prenyltransferases then generates higher-order building blocks: geranyl diphosphate (GPP), farsenyl diphosphate (FPP), and geranylgeranyl diphosphate (GGPP), which are the precursors of monoterpenoids (C10), sesquiterpenoids (C15), and diterpenoids (C20), respectively. Condensation of these building blocks gives rise to the precursors of sterols (C30) and carotenoids (C40). The MEP/DOXP pathway is absent in higher animals and fungi, but in green plants the MEP/DOXP and mevalonate pathways co-exist in separate cellular compartments. The MEP/DOXP pathway, operating in the plastids, is responsible for the formation of essential oil monoterpenes and linalyl acetate, some sesquiterpenes, diterpenes, and carotenoids and phytol. The mevalonate pathway, operating in the cytosol, gives rise to triterpenes, sterols, and most sesquiterpenes.
